Biotin metabolism - Haloarcula marismortui ATCC 33800
KEGG pathway hsin00780
Organism: Haloarcula marismortui ATCC 33800 (Prokaryotes > Archaea > Methanobacteriota > Haloarcula)
Projected from a reference pathway through KEGG orthologs, so not all of it need apply to this organism.
Class: Metabolism > Metabolism of cofactors and vitamins

Biotin biosynthesis, BioU pathway, pimeloyl-ACP/CoA => biotin (module M00950, partly present):
(1) Pimeloyl-[acyl-carrier protein] => 8-Amino-7-oxononanoate. Pimeloyl-[acyl-carrier protein] + L-Alanine <=> 8-Amino-7-oxononanoate + Acyl-carrier protein + CO2 (R10124, EC 2.3.1.47). Catalysed by 8-amino-7-oxononanoate synthase: KDQ40_05820.
(2) New starting compound: Pimeloyl-CoA => 8-Amino-7-oxononanoate. Pimeloyl-CoA + L-Alanine <=> 8-Amino-7-oxononanoate + CoA + CO2 (R03210, EC 2.3.1.47). Catalysed by 8-amino-7-oxononanoate synthase: KDQ40_05820.
(3) 8-Amino-7-oxononanoate => 8-Amino-7-(carboxyamino)nonanoate. 8-Amino-7-oxononanoate + Protein lysine + CO2 <=> 8-Amino-7-(carboxyamino)nonanoate + [Protein]-(S)-2-amino-6-oxohexanoate (R12935, EC 2.6.1.121). Catalysed by 8-amino-7-oxononanoate carboxylating dehydrogenase: KDQ40_05825.
(4) 8-Amino-7-(carboxyamino)nonanoate => Dethiobiotin. Reaction R12934. No gene is listed for this step.
(5) Dethiobiotin => Biotin. Dethiobiotin + Sulfur donor + 2 S-Adenosyl-L-methionine + 2 e- + 2 H+ <=> Biotin + 2 L-Methionine + 2 5'-Deoxyadenosine (R01078, EC 2.8.1.6). Catalysed by biotin synthase: bioB (KDQ40_05830).

Further reactions:
- 3-Ketoglutaryl-[acp] methyl ester => 3-Hydroxyglutaryl-[acp] methyl ester. 3-Ketoglutaryl-[acp] methyl ester + NADPH + H+ <=> 3-Hydroxyglutaryl-[acp] methyl ester + NADP+ (R10116, EC 1.1.1.100). Catalysed by 3-oxoacyl-[acyl-carrier protein] reductase: KDQ40_09105, KDQ40_13550, KDQ40_19635, KDQ40_20835, KDQ40_05735.
- 3-Ketopimeloyl-[acp] methyl ester => 3-Hydroxypimeloyl-[acp] methyl ester. 3-Ketopimeloyl-[acp] methyl ester + NADPH + H+ <=> 3-Hydroxypimeloyl-[acp] methyl ester + NADP+ (R10120, EC 1.1.1.100). Catalysed by 3-oxoacyl-[acyl-carrier protein] reductase: KDQ40_09105, KDQ40_13550, KDQ40_19635, KDQ40_20835, KDQ40_05735.
- Biotin => Biotinyl-5'-AMP. ATP + Biotin <=> Diphosphate + Biotinyl-5'-AMP (R01074, EC 6.3.4.15). Catalysed by BirA family transcriptional regulator, biotin operon repressor / biotin---[acetyl-CoA-carboxylase] ligase: KDQ40_09690.
- Biotinyl-5'-AMP => Holo-[carboxylase]. Biotinyl-5'-AMP + Apo-[carboxylase] <=> AMP + Holo-[carboxylase] (R05145, EC 6.3.4.15). Catalysed by BirA family transcriptional regulator, biotin operon repressor / biotin---[acetyl-CoA-carboxylase] ligase: KDQ40_09690.
